Organism: Bifidobacterium actinocoloniiforme DSM 22766. Proteins placed by automatic annotation (unreviewed entries).

Sub-pathway: L-seryl-tRNA(Sec) from L-serine and tRNA(Sec)
Step 1 of 1: serine--tRNA ligase (EC 6.1.1.11). Genes: serS (BACT_1191, A0A086Z1T7)
  tRNA(Sec) + L-serine + ATP = L-seryl-tRNA(Sec) + AMP + diphosphate + H(+) [RHEA:42580]
  tRNA(Ser) + L-serine + ATP = L-seryl-tRNA(Ser) + AMP + diphosphate + H(+) [RHEA:12292]

Pathway: selenocysteinyl-tRNA(Sec) biosynthesis (aminoacyl-trna biosynthesis) in Bifidobacterium actinocoloniiforme DSM 22766.
